Gut microbiome atlas model msp_0782: Amino sugar and nucleotide sugar metabolism
Organism: Candidatus Gastranaerophilales bacterium MH 37 & HUM 20 / Melainabacteria sp. 35 41 (metagenomic species pangenome msp_0782)
15 reactions.
The model file names no subsystems; reactions are grouped by the subsystem or pathway that their identifiers have in BiGG, VMH, KEGG or MetaCyc, so a group may be only a fragment of its pathway.

reaction | equation | compartment | EC | gene rule | PMID
rxn00016: Hexosaminidase | H2O + Chitobiose → 2 N-Acetyl-D-glucosamine | cytosol | 3.2.1.52 | - | -
rxn00827: CTP:N-acylneuraminate cytidylyltransferase | CTP + Neu5Ac → PPi + CMP-N-acetylneuraminate | cytosol | 2.7.7.43 | - | -
rxn01485: D-Glucosamine 1-phosphate 1,6-phosphomutase | D-Glucosamine1-phosphate ⇌ D-Glucosamine phosphate | cytosol | 5.4.2.10, 5.4.2.2 | - | -
rxn00552: D-Glucosamine-6-phosphate ketol-isomerase(deaminating) | H2O + D-Glucosamine phosphate ⇌ NH3 + D-fructose-6-phosphate | cytosol | 3.5.99.6 | - | -
rxn02943: CTP:N-acylneuraminate cytidylyltransferase | CTP + NeuNGc → PPi + CMP-NeuNGc | cytosol | 2.7.7.43 | - | -
rxn03638: Acetyl-CoA:D-glucosamine-1-phosphate N-acetyltransferase | Acetyl-CoA + D-Glucosamine1-phosphate → CoA + H+ + N-Acetyl-D-glucosamine1-phosphate | cytosol | 2.3.1.157, 2.3.1.4 | - | -
rxn00293: UTP:N-acetyl-alpha-D-glucosamine-1-phosphate uridylyltransferase | UTP + N-Acetyl-D-glucosamine1-phosphate ⇌ PPi + UDP-N-acetylglucosamine | cytosol | 2.7.7.23 | - | -
rxn00297: UDP-N-acetyl-D-glucosamine 2-epimerase | UDP-N-acetylglucosamine ⇌ UDP-N-acetyl-D-mannosamine | cytosol | 5.1.3.14 | - | -
rxn01953 | H2O + UDP-N-acetyl-D-mannosamine → UDP + N-Acetyl-D-mannosamine | cytosol | 3.1.4.-, 5.1.3.14 | - | -
rxn00461: Phosphoenolpyruvate:UDP-N-acetyl-D-glucosamine | UDP-N-acetylglucosamine + Phosphoenolpyruvate ⇌ Phosphate + H+ + UDP-N-acetylglucosamine enolpyruvate | cytosol | 2.5.1.7 | - | -
rxn02284: UDP-N-acetylmuramate:NADP+ oxidoreductase | NADH + H+ + UDP-N-acetylglucosamine enolpyruvate → NAD + UDP-MurNAc | cytosol | 1.1.1.158 | - | -
rxn02285: UDP-N-acetylmuramate:NADP+ oxidoreductase | NADPH + H+ + UDP-N-acetylglucosamine enolpyruvate → NADP + UDP-MurNAc | cytosol | 1.1.1.158 | - | -
rxn08044: N-acetylmuramate 6-phosphate hydrolase | H2O + MurNAc 6-phosphate → D-Lactate + N-Acetyl-D-glucosamine 6-phosphate | cytosol | 4.2.1.126 | - | -
rxn01484: N-Acetyl-D-glucosamine-6-phosphate amidohydrolase | H2O + N-Acetyl-D-glucosamine 6-phosphate → Acetate + D-Glucosamine phosphate | cytosol | 3.5.1.25 | - | -
rxn01506: N-Acetyl-D-glucosamine 6-phosphate 2-epimerase | N-Acetyl-D-glucosamine 6-phosphate ⇌ N-Acetylmannosamine 6-phosphate | cytosol | 5.1.3.9 | - | -